Pyrroloquinoline quinone biosynthesis in Cohnella endophytica

Class: Cofactor biosynthesis. Proteins placed by automatic annotation (unreviewed entries).

Member: pyrroloquinoline-quinone synthase (EC 1.3.3.11). Genes: pqqC (D7Z26_22185, A0A494XC42)
  6-(2-amino-2-carboxyethyl)-7,8-dioxo-1,2,3,4,7,8-hexahydroquinoline-2,4-dicarboxylate + 3 O2 = pyrroloquinoline quinone + 2 H2O2 + 2 H2O + H(+) [RHEA:10692]
Member: PqqA peptide cyclase (EC 1.21.98.4). Genes: pqqE (D7Z26_22195, A0A494XK43)
  [PQQ precursor protein] + S-adenosyl-L-methionine = E-Y cross-linked-[PQQ precursor protein] + 5'-deoxyadenosine + L-methionine + H(+) [RHEA:56836]
Member: 3',5'-cyclic-nucleotide phosphodiesterase (EC 3.1.4.17). Genes: pqqB (D7Z26_22180, A0A494XE24)
  3',5'-cyclic CMP + H2O = CMP + H(+) [RHEA:72675]
  3',5'-cyclic UMP + H2O = UMP + H(+) [RHEA:70575]
Other members. Genes: pqqA (D7Z26_22175, A0A494XBI6), pqqD (D7Z26_22190, A0A494XDF9)
